EMBL GEMs Lutibacter oricola DSM 24956: Transport, extracellular
Organism: Lutibacter oricola DSM 24956
36 reactions and 17 genes.
The model file names no subsystems; reactions are grouped by the subsystem or pathway that their identifiers have in BiGG, VMH, KEGG or MetaCyc, so a group may be only a fragment of its pathway.

reaction | equation | compartment | EC | gene rule | PMID
Acetaldehyde reversible transport | Acetaldehyde [extracellular space] <=> Acetaldehyde [cytosol] | several | - | none (spontaneous) | -
Alanine-Sodium symporter | L-Alanine [extracellular space] + Sodium [extracellular space] => L-Alanine [cytosol] + Sodium [cytosol] | several | - | WP_090122597.1 | -
L arganine reversible transport via proton symport | L-Arginine [extracellular space] + H+ [extracellular space] => L-Arginine [cytosol] + H+ [cytosol] | several | - | WP_090121605.1 | -
Benzoate transport (diffusion) | Benzoate [extracellular space] <=> Benzoate [cytosol] | several | - | none (spontaneous) | -
Choline transport via proton symport | Choline [extracellular space] + H+ [extracellular space] <=> Choline [cytosol] + H+ [cytosol] | several | - | - | -
CO2 transporter via diffusion | CO2 [extracellular space] <=> CO2 [cytosol] | several | - | none (spontaneous) | -
Deoxyadenosine transport in via proton symport | Deoxyadenosine [extracellular space] + H+ [extracellular space] => Deoxyadenosine [cytosol] + H+ [cytosol] | several | - | WP_090119700.1 | -
Deoxycytidine transport in via proton symport | Deoxycytidine [extracellular space] + H+ [extracellular space] => Deoxycytidine [cytosol] + H+ [cytosol] | several | - | WP_090119700.1 | -
Deoxyuridine transport in via proton symport | Deoxyuridine [extracellular space] + H+ [extracellular space] => Deoxyuridine [cytosol] + H+ [cytosol] | several | - | WP_090119700.1 | -
Ethanolamine transport via diffusion  extracellular | Ethanolamine [extracellular space] <=> Ethanolamine [cytosol] | several | - | - | -
L-fucose transport via proton symport | L-Fucose [extracellular space] + H+ [extracellular space] <=> L-Fucose [cytosol] + H+ [cytosol] | several | - | WP_090124443.1 | -
D-glucose transport in via proton symport | D-Glucose [extracellular space] + H+ [extracellular space] => D-Glucose [cytosol] + H+ [cytosol] | several | - | WP_090125759.1 | -
Glyceraldehyde facilitated diffusion | D-Glyceraldehyde [extracellular space] <=> D-Glyceraldehyde [cytosol] | several | - | WP_090121991.1 | -
Glycolate transport via proton symport, reversible | Glycolate [extracellular space] + H+ [extracellular space] <=> Glycolate [cytosol] + H+ [cytosol] | several | - | - | -
Glycerol transport via channel | Glycerol [cytosol] <=> Glycerol [extracellular space] | several | - | WP_090121991.1 | -
Guanine reversible transport via proton symport | Guanine [extracellular space] + H+ [extracellular space] => Guanine [cytosol] + H+ [cytosol] | several | - | WP_090125131.1 | -
H2O transport via diffusion | H2O [extracellular space] <=> H2O [cytosol] | several | - | none (spontaneous) | -
H2St | Hydrogen sulfide [extracellular space] <=> Hydrogen sulfide [cytosol] | several | - | none (spontaneous) | -
Hypoxanthine reversible transport via proton symport | H+ [extracellular space] + Hypoxanthine [extracellular space] => H+ [cytosol] + Hypoxanthine [cytosol] | several | - | WP_090125131.1 | -
Potassium reversible transport  via proton symport | H+ [extracellular space] + Potassium [extracellular space] => H+ [cytosol] + Potassium [cytosol] | several | - | WP_090122705.1 | -
Lactose transport via proton symport | H+ [extracellular space] + Lactose [extracellular space] <=> H+ [cytosol] + Lactose [cytosol] | several | - | - | -
Melibiose transport in via symport | H+ [extracellular space] + Melibiose [extracellular space] => H+ [cytosol] + Melibiose [cytosol] | several | - | WP_090125889.1 | -
Sodium proton antiporter  HNA is 11 | Sodium [cytosol] + H+ [extracellular space] => H+ [cytosol] + Sodium [extracellular space] | several | - | WP_090119949.1 | -
Ammonia reversible transport | Ammonium [extracellular space] <=> Ammonium [cytosol] | several | - | WP_090120244.1 (can also be spontaneous) | -
NMN permease | NMN [extracellular space] => NMN [cytosol] | several | - | WP_090124947.1 | -
NO transport (diffusion) | Nitric oxide [extracellular space] <=> Nitric oxide [cytosol] | several | - | - | -
O2 transport  diffusion | O2 [extracellular space] <=> O2 [cytosol] | several | - | none (spontaneous) | -
Phosphate reversible transport via symport | H+ [extracellular space] + Phosphate [extracellular space] <=> H+ [cytosol] + Phosphate [cytosol] | several | - | WP_090118722.1 | -
Na+/Proline-L symporter | Sodium [extracellular space] + L-Proline [extracellular space] => Sodium [cytosol] + L-Proline [cytosol] | several | - | WP_090120154.1 or WP_090122784.1 | -
Putrescine/ornithine antiporter | Ornithine [cytosol] + Putrescine [extracellular space] <=> Putrescine [cytosol] + Ornithine [extracellular space] | several | - | - | -
Spermidine transport out via proton antiport | Spermidine [cytosol] + H+ [extracellular space] => H+ [cytosol] + Spermidine [extracellular space] | several | - | WP_090124123.1 | -
Thiamine transport in via proton symport | H+ [extracellular space] + Thiamin [extracellular space] => H+ [cytosol] + Thiamin [cytosol] | several | - | - | -
Uracil transport via facilated diffusion | Uracil [extracellular space] <=> Uracil [cytosol] | several | - | WP_090125136.1 | -
Urea transport via facilitate diffusion | Urea [extracellular space] <=> Urea [cytosol] | several | - | WP_090121991.1 | -
Uridine transport in via proton symport | H+ [extracellular space] + Uridine [extracellular space] => H+ [cytosol] + Uridine [cytosol] | several | - | WP_090119700.1 | -
Xanthosine transport in via proton symport | H+ [extracellular space] + Xanthosine [extracellular space] <=> H+ [cytosol] + Xanthosine [cytosol] | several | - | - | -

Genes: WP_090122597.1, WP_090121605.1, WP_090119700.1, WP_090124443.1, WP_090125759.1, WP_090121991.1, WP_090125131.1, WP_090122705.1, WP_090125889.1, WP_090119949.1, WP_090120244.1, WP_090124947.1, WP_090118722.1, WP_090120154.1, WP_090122784.1, WP_090124123.1, WP_090125136.1